EMBL GEMs Rathayibacter toxicus WAC3373: Anaplerotic Reactions
Organism: Rathayibacter toxicus WAC3373
3 reactions and 3 genes.
The model file names no subsystems; reactions are grouped by the subsystem or pathway that their identifiers have in BiGG, VMH, KEGG or MetaCyc, so a group may be only a fragment of its pathway.

reaction | equation | compartment | EC | gene rule | PMID
Inorganic diphosphatase | H2O + Diphosphate => H+ + 2 Phosphate | cytosol | 3.6.1.1 | AYW78_RS01120 [WP_027692070_1] | -
Phosphoenolpyruvate carboxylase | CO2 + H2O + Phosphoenolpyruvate => H+ + Oxaloacetate + Phosphate | cytosol | 4.1.1.31 | AYW78_RS06825 [WP_082038152_1] | -
Phosphoenolpyruvate carboxykinase | ATP + Oxaloacetate => ADP + CO2 + Phosphoenolpyruvate | cytosol | 4.1.1.49 | AYW78_RS02460 [WP_027691783_1] | -

Genes: AYW78_RS01120, AYW78_RS06825, AYW78_RS02460